Organism: Zostera marina
Source: PlantRegMap
Method: promoter scan with the factor's binding motif, no further support

Genes with the motif in their promoter (695):
Zosma101g00040 Zosma101g00250 Zosma101g00270 Zosma101g00730 Zosma101g00820 Zosma1024g00010 Zosma103g00500 Zosma103g00770 Zosma103g00780 Zosma104g00190 Zosma105g00360 Zosma105g00490 Zosma105g00590 Zosma106g00180 Zosma106g00190 Zosma107g00160 Zosma107g00430 Zosma108g00330 Zosma109g00060 Zosma109g00070 Zosma109g00080 Zosma109g00500 Zosma10g00310 Zosma10g00370 Zosma10g00440
Zosma10g00640 Zosma10g00900 Zosma111g00100 Zosma111g00170 Zosma111g00180 Zosma112g00060 Zosma112g00070 Zosma114g00030 Zosma114g00280 Zosma114g00770 Zosma114g00780 Zosma114g00830 Zosma114g00990 Zosma116g00570 Zosma116g00700 Zosma116g00710 Zosma116g00770 Zosma118g00120 Zosma119g00010 Zosma11g00070 Zosma11g00200 Zosma11g00360 Zosma11g00390 Zosma11g00790 Zosma11g00900
Zosma11g01020 Zosma11g01030 Zosma120g00090 Zosma121g00630 Zosma122g00170 Zosma122g00210 Zosma122g00230 Zosma122g00420 Zosma122g00470 Zosma122g00650 Zosma122g00730 Zosma122g00740 Zosma123g00050 Zosma123g00550 Zosma125g00260 Zosma125g00290 Zosma127g00050 Zosma128g00100 Zosma128g00110 Zosma129g00220 Zosma129g00290 Zosma12g00100 Zosma12g00140 Zosma12g00890 Zosma12g00900
Zosma13167g00010 Zosma133g00590 Zosma134g00030 Zosma134g00050 Zosma135g00110 Zosma135g00270 Zosma135g00280 Zosma135g00330 Zosma136g00200 Zosma136g00250 Zosma137g00220 Zosma137g00240 Zosma137g00310 Zosma137g00500 Zosma139g00210 Zosma139g00250 Zosma13g00180 Zosma13g00540 Zosma13g00600 Zosma13g00800 Zosma13g00970 Zosma13g01130 Zosma13g01160 Zosma13g01290 Zosma143g00080
Zosma144g00100 Zosma144g00300 Zosma144g00360 Zosma146g00070 Zosma146g00100 Zosma146g00110 Zosma146g00280 Zosma146g00400 Zosma147g00300 Zosma148g00190 Zosma148g00200 Zosma14g01040 Zosma14g01300 Zosma14g01400 Zosma150g00110 Zosma150g00190 Zosma150g00330 Zosma152g00070 Zosma152g00200 Zosma154g00210 Zosma154g00260 Zosma154g00490 Zosma155g00430 Zosma156g00220 Zosma158g00120
Zosma15g01030 Zosma15g01050 Zosma15g01120 Zosma15g01480 Zosma15g01490 Zosma160g00270 Zosma160g00370 Zosma161g00490 Zosma161g00510 Zosma161g00620 Zosma162g00030 Zosma162g00150 Zosma162g00240 Zosma162g00710 Zosma163g00180 Zosma164g00200 Zosma164g00210 Zosma164g00220 Zosma164g00290 Zosma165g00110 Zosma166g00110 Zosma166g00180 Zosma166g00190 Zosma166g00260 Zosma167g00170
Zosma169g00470 Zosma16g00160 Zosma16g00900 Zosma16g00930 Zosma16g01000 Zosma16g01130 Zosma170g00220 Zosma170g00250 Zosma170g00460 Zosma171g00130 Zosma171g00180 Zosma171g00190 Zosma171g00560 Zosma173g00090 Zosma173g00130 Zosma174g00020 Zosma174g00250 Zosma174g00290 Zosma174g00360 Zosma174g00400 Zosma174g00460 Zosma175g00300 Zosma175g00470 Zosma177g00050 Zosma177g00350
Zosma178g00550 Zosma179g00180 Zosma17g00030 Zosma17g00440 Zosma17g00670 Zosma17g01110 Zosma17g01120 Zosma180g00060 Zosma180g00190 Zosma182g00050 Zosma182g00470 Zosma183g00380 Zosma185g00550 Zosma187g00080 Zosma189g00130 Zosma189g00380 Zosma189g00390 Zosma18g00940 Zosma18g01020 Zosma18g01070 Zosma18g01310 Zosma193g00190 Zosma193g00380 Zosma194g00250 Zosma196g00470
Zosma199g00300 Zosma19g00440 Zosma19g00710 Zosma19g00720 Zosma19g01350 Zosma19g01470 Zosma1g00120 Zosma1g00240 Zosma1g01250 Zosma1g01700 Zosma1g02120 Zosma1g02690 Zosma1g03340 Zosma1g03570 Zosma1g03770 Zosma1g03870 Zosma200g00120 Zosma200g00130 Zosma201g00140 Zosma202g00130 Zosma202g00500 Zosma202g00550 Zosma203g00070 Zosma203g00270 Zosma206g00150
Zosma207g00310 Zosma208g00300 Zosma209g00060 Zosma209g00120 Zosma209g00160 Zosma209g00190 Zosma209g00310 Zosma20g00730 Zosma20g00740 Zosma211g00150 Zosma212g00080 Zosma212g00090 Zosma214g00440 Zosma215g00120 Zosma215g00190 Zosma215g00300 Zosma216g00050 Zosma216g00090 Zosma218g00070 Zosma21g00110 Zosma21g00150 Zosma21g00870 Zosma221g00120 Zosma221g00190 Zosma221g00220
Zosma221g00230 Zosma222g00040 Zosma222g00050 Zosma222g00060 Zosma222g00100 Zosma224g00390 Zosma225g00250 Zosma226g00010 Zosma228g00030 Zosma228g00040 Zosma22g00100 Zosma22g00900 Zosma22g00920 Zosma22g01190 Zosma22g01480 Zosma230g00130 Zosma231g00130 Zosma235g00180 Zosma235g00190 Zosma239g00230 Zosma240g00160 Zosma240g00260 Zosma241g00390 Zosma246g00130 Zosma246g00220
Zosma248g00340 Zosma249g00140 Zosma249g00150 Zosma249g00200 Zosma24g00260 Zosma24g00290 Zosma24g00910 Zosma24g00920 Zosma24g00960 Zosma24g01170 Zosma24g01440 Zosma250g00060 Zosma251g00110 Zosma251g00120 Zosma252g00190 Zosma255g00050 Zosma258g00240 Zosma259g00160 Zosma259g00170 Zosma25g00260 Zosma25g00310 Zosma25g00380 Zosma25g00950 Zosma25g01390 Zosma262g00010
Zosma264g00280 Zosma264g00290 Zosma265g00030 Zosma265g00100 Zosma265g00310 Zosma267g00290 Zosma268g00040 Zosma26g00250 Zosma26g01040 Zosma26g01050 Zosma26g01450 Zosma26g01460 Zosma270g00020 Zosma271g00030 Zosma272g00060 Zosma277g00130 Zosma278g00190 Zosma278g00210 Zosma27g00630 Zosma27g01510 Zosma281g00050 Zosma281g00090 Zosma281g00170 Zosma282g00050 Zosma283g00100
Zosma283g00110 Zosma283g00180 Zosma287g00030 Zosma288g00080 Zosma288g00110 Zosma289g00300 Zosma289g00310 Zosma289g00400 Zosma28g00020 Zosma28g00200 Zosma28g00900 Zosma291g00200 Zosma29g00540 Zosma29g01200 Zosma29g01410 Zosma29g01530 Zosma29g01540 Zosma29g01550 Zosma2g00160 Zosma2g00550 Zosma2g00610 Zosma2g00680 Zosma2g01030 Zosma2g01970 Zosma2g02260
Zosma2g02270 Zosma2g02460 Zosma2g02510 Zosma2g02540 Zosma2g02580 Zosma2g03690 Zosma303g00070 Zosma304g00140 Zosma305g00110 Zosma306g00130 Zosma307g00020 Zosma307g00040 Zosma307g00180 Zosma307g00190 Zosma30g00160 Zosma30g00170 Zosma30g00340 Zosma30g00530 Zosma30g00880 Zosma30g01090 Zosma30g01200 Zosma310g00150 Zosma312g00020 Zosma313g00160 Zosma313g00290
Zosma314g00090 Zosma314g00190 Zosma317g00070 Zosma31g01110 Zosma323g00040 Zosma323g00130 Zosma324g00120 Zosma32g00260 Zosma32g00630 Zosma32g00730 Zosma32g00840 Zosma338g00010 Zosma338g00130 Zosma33g00130 Zosma33g00140 Zosma33g00230 Zosma33g00460 Zosma33g00530 Zosma33g00540 Zosma33g00550 Zosma33g01310 Zosma340g00130 Zosma343g00030 Zosma345g00030 Zosma345g00040
Zosma34g00890 Zosma34g01320 Zosma351g00190 Zosma35g00470 Zosma35g00640 Zosma35g00650 Zosma35g00700 Zosma35g00710 Zosma361g00090 Zosma367g00110 Zosma37g00280 Zosma37g00540 Zosma37g00550 Zosma37g01350 Zosma37g01360 Zosma386g00020 Zosma386g00030 Zosma38g00210 Zosma38g00240 Zosma38g00270 Zosma38g00280 Zosma38g00720 Zosma38g00960 Zosma38g01100 Zosma38g01120
Zosma390g00060 Zosma391g00060 Zosma392g00010 Zosma392g00020 Zosma393g00080 Zosma3972g00010 Zosma39g00680 Zosma3g00160 Zosma3g00270 Zosma3g00690 Zosma3g01480 Zosma3g02000 Zosma400g00020 Zosma400g00040 Zosma400g00070 Zosma401g00200 Zosma408g00090 Zosma409g00060 Zosma40g00160 Zosma40g00540 Zosma418g00060 Zosma418g00070 Zosma41g00035 Zosma41g00040 Zosma41g00130
Zosma41g00310 Zosma41g00480 Zosma41g00510 Zosma41g00860 Zosma427g00150 Zosma427g00160 Zosma42g00010 Zosma42g00810 Zosma42g00820 Zosma42g01070 Zosma42g01310 Zosma438g00020 Zosma43g00140 Zosma43g00290 Zosma43g00300 Zosma43g00710 Zosma43g00750 Zosma43g00760 Zosma446g00090 Zosma44g00350 Zosma44g00680 Zosma44g00690 Zosma44g01090 Zosma44g01420 Zosma44g01630
Zosma452g00140 Zosma45g00340 Zosma467g00200 Zosma46g00400 Zosma46g00410 Zosma474g00030 Zosma47g00320 Zosma486g00140 Zosma48g00090 Zosma48g00100 Zosma48g00340 Zosma48g00640 Zosma48g00780 Zosma495g00070 Zosma49g00450 Zosma49g00840 Zosma49g00910 Zosma49g00980 Zosma49g00990 Zosma49g01090 Zosma4g00090 Zosma4g00390 Zosma4g00760 Zosma4g00770 Zosma4g00780
Zosma4g00840 Zosma4g01460 Zosma4g02160 Zosma50g00630 Zosma50g00920 Zosma52g00150 Zosma52g00870 Zosma52g00940 Zosma52g00970 Zosma52g01350 Zosma53g00280 Zosma53g00630 Zosma53g00800 Zosma53g00810 Zosma542g00010 Zosma545g00040 Zosma545g00050 Zosma54g00400 Zosma54g00410 Zosma54g00420 Zosma54g00500 Zosma54g00510 Zosma54g00640 Zosma54g00720 Zosma54g00840
Zosma54g00870 Zosma55g00020 Zosma55g00140 Zosma55g00330 Zosma55g00380 Zosma56g00080 Zosma56g00950 Zosma56g01050 Zosma56g01260 Zosma56g01570 Zosma57g00300 Zosma57g00480 Zosma57g00500 Zosma57g00770 Zosma58g00490 Zosma58g00720 Zosma58g00730 Zosma59g00200 Zosma59g00610 Zosma59g00620 Zosma5g00100 Zosma5g00210 Zosma5g00750 Zosma5g00760 Zosma5g00770
Zosma5g00850 Zosma5g01420 Zosma5g01700 Zosma5g01710 Zosma5g01810 Zosma5g01820 Zosma5g02170 Zosma5g02720 Zosma5g02730 Zosma60g00330 Zosma60g00380 Zosma61g00050 Zosma62g00030 Zosma62g00040 Zosma63g00080 Zosma64g00150 Zosma64g00740 Zosma64g00910 Zosma6524g00010 Zosma65g00150 Zosma66g00620 Zosma66g00650 Zosma67g00030 Zosma68g00340 Zosma68g00930
Zosma69g00030 Zosma69g00100 Zosma69g00420 Zosma69g00860 Zosma69g00940 Zosma69g00950 Zosma69g01020 Zosma6g00080 Zosma6g00670 Zosma6g01260 Zosma6g01410 Zosma6g01940 Zosma6g02040 Zosma70g00360 Zosma70g00490 Zosma70g00560 Zosma70g00690 Zosma72g00530 Zosma72g00750 Zosma72g00790 Zosma74g00640 Zosma74g00790 Zosma74g00810 Zosma74g00820 Zosma75g00050
Zosma75g00470 Zosma75g00510 Zosma76g00140 Zosma76g00390 Zosma76g00640 Zosma76g00730 Zosma76g00770 Zosma77g00140 Zosma77g00220 Zosma77g00710 Zosma78g00010 Zosma78g00110 Zosma78g00520 Zosma78g00580 Zosma79g00190 Zosma7g00320 Zosma7g00500 Zosma7g00670 Zosma7g00790 Zosma7g01520 Zosma80g00220 Zosma80g00350 Zosma80g00380 Zosma81g00190 Zosma81g00360
Zosma81g00400 Zosma81g00600 Zosma81g00630 Zosma81g00910 Zosma81g00930 Zosma81g00940 Zosma81g00960 Zosma81g01000 Zosma81g01040 Zosma81g01080 Zosma81g01160 Zosma82g00060 Zosma82g00070 Zosma82g00320 Zosma82g00410 Zosma82g00690 Zosma82g00950 Zosma83g00220 Zosma83g00230 Zosma83g00260 Zosma83g00590 Zosma84g00370 Zosma84g00460 Zosma84g00470 Zosma84g00490
Zosma85g00510 Zosma85g00890 Zosma85g00990 Zosma85g01210 Zosma86g00070 Zosma86g00320 Zosma87g00770 Zosma88g00090 Zosma88g00440 Zosma88g00730 Zosma88g00740 Zosma89g00010 Zosma89g00160 Zosma89g00550 Zosma89g01110 Zosma8g00360 Zosma8g01140 Zosma8g01500 Zosma90g00100 Zosma91g00540 Zosma91g00750 Zosma92g00020 Zosma92g00060 Zosma92g00390 Zosma92g00740
Zosma93g00980 Zosma94g00460 Zosma94g00470 Zosma95g00030 Zosma96g00050 Zosma97g00120 Zosma97g00750 Zosma97g00820 Zosma98g00150 Zosma98g00170 Zosma98g00270 Zosma9971g00010 Zosma99g00110 Zosma99g00440 Zosma99g00640 Zosma99g00800 Zosma9g00160 Zosma9g00170 Zosma9g01260 Zosma9g01650

Regulon: Zosma81g00190 targets
